Ribosome 30S subunit in Victivallales bacterium CCUG 44730

Genome GCA_002998355.1 (Other_Bacteria); 21 of 21 orthologous groups present.

- RpsA, Ribosomal protein S1 (COG0539): C5Q97_13900 (AVM45733.1, 579 aa)
- RpsB, Ribosomal protein S2 (COG0052): C5Q97_06635 (AVM44407.1, 290 aa)
- RpsC, Ribosomal protein S3 (COG0092): C5Q97_11295 (AVM45252.1, 235 aa)
- RpsD, Ribosomal protein S4 or related protein (COG0522): C5Q97_12885 (AVM45545.1, 200 aa)
- RpsE, Ribosomal protein S5 (COG0098): C5Q97_11240 (AVM45241.1, 179 aa)
- RpsF, Ribosomal protein S6 (COG0360): C5Q97_11110 (AVM45215.1, 130 aa)
- RpsG, Ribosomal protein S7 (COG0049): C5Q97_13625 (AVM45682.1, 156 aa)
- RpsH, Ribosomal protein S8 (COG0096): C5Q97_11255 (AVM45244.1, 131 aa)
- RpsI, Ribosomal protein S9 (COG0103): C5Q97_03455 (AVM43810.1, 132 aa)
- RpsJ, Ribosomal protein S10 (COG0051): C5Q97_13635 (AVM45684.1, 107 aa)
- RpsK, Ribosomal protein S11 (COG0100): C5Q97_15950 (AVM46123.1, 148 aa)
- RpsL, Ribosomal protein S12 (COG0048): C5Q97_13620 (AVM45681.1, 134 aa)
- RpsM, Ribosomal protein S13 (COG0099): C5Q97_15955 (AVM46124.1, 132 aa)
- RpsN, Ribosomal protein S14 (COG0199): C5Q97_11260 (AVM45245.1, 61 aa)
- RpsO, Ribosomal protein S15P/S13E (COG0184): C5Q97_15150 (AVM47273.1, 89 aa)
- RpsP, Ribosomal protein S16 (COG0228): C5Q97_13005 (AVM45568.1, 127 aa)
- RpsQ, Ribosomal protein S17 (COG0186): C5Q97_11280 (AVM45249.1, 92 aa)
- RpsR, Ribosomal protein S18 (COG0238): C5Q97_11100 (AVM45213.1, 76 aa)
- RpsS, Ribosomal protein S19 (COG0185): C5Q97_13660 (AVM45689.1, 87 aa)
- RpsT, Ribosomal protein S20 (COG0268): C5Q97_06250 (AVM44337.1, 88 aa)
- RpsU, Ribosomal protein S21 (COG0828): C5Q97_14035 (AVM45759.1, 55 aa)
